# Ribosome - Claveliimonas bilis
KEGG pathway cbil03010
Organism: Claveliimonas bilis (Prokaryotes > Bacteria > Clostridia > Claveliimonas)
Genes are placed on KEGG's reference pathway by orthology. The organism may not use every step.
Class: Genetic Information Processing > Translation

Genes:
- EUBC25_r00020: 16S ribosomal RNA [K01977]
- EUBC25_r00030: 16S ribosomal RNA [K01977]
- EUBC25_r00050: 16S ribosomal RNA [K01977]
- EUBC25_r00070: 16S ribosomal RNA [K01977]
- EUBC25_r00010: 23S ribosomal RNA [K01980]
- EUBC25_r00040: 23S ribosomal RNA [K01980]
- EUBC25_r00060: 23S ribosomal RNA [K01980]
- EUBC25_r00080: 23S ribosomal RNA [K01980]
- EUBC25_02850: hypothetical protein [K02945]
- rpsB (EUBC25_23620): 30S ribosomal protein S2 [K02967]
- rpsC (EUBC25_08810): 30S ribosomal protein S3 [K02982]
- rpsD (EUBC25_08590): 30S ribosomal protein S4 [K02986]
- rpsE (EUBC25_08700): 30S ribosomal protein S5 [K02988]
- rpsF (EUBC25_16070): 30S ribosomal protein S6 [K02990]
- rpsG (EUBC25_11240): 30S ribosomal protein S7 [K02992]
- rpsH (EUBC25_08730): 30S ribosomal protein S8 [K02994]
- rpsI (EUBC25_17880): 30S ribosomal protein S9 [K02996]
- rpsJ (EUBC25_08880): 30S ribosomal protein S10 [K02946]
- rpsK (EUBC25_08600): 30S ribosomal protein S11 [K02948]
- rpsL (EUBC25_11250): 30S ribosomal protein S12 [K02950]
- rpsM (EUBC25_08610): 30S ribosomal protein S13 [K02952]
- rpsZ (EUBC25_08740): 30S ribosomal protein S14 type Z [K02954]
- rpsO (EUBC25_00510): 30S ribosomal protein S15 [K02956]
- rpsP (EUBC25_01740): 30S ribosomal protein S16 [K02959]
- rpsQ (EUBC25_08780): 30S ribosomal protein S17 [K02961]
- rpsR (EUBC25_16090): 30S ribosomal protein S18 [K02963]
- rpsS (EUBC25_08830): 30S ribosomal protein S19 [K02965]
- rpsT (EUBC25_00650): 30S ribosomal protein S20 [K02968]
- rpsU (EUBC25_26470): 30S ribosomal protein S21 [K02970]
- rplA (EUBC25_11740): 50S ribosomal protein L1 [K02863]
- EUBC25_08840: 50S ribosomal protein L2 [K02886]
- rplC (EUBC25_08870): 50S ribosomal protein L3 [K02906]
- rplD (EUBC25_08860): 50S ribosomal protein L4 [K02926]
- rplE (EUBC25_08750): 50S ribosomal protein L5 [K02931]
- rplF (EUBC25_08720): 50S ribosomal protein L6 [K02933]
- EUBC25_16250: 50S ribosomal protein L9 [K02939]
- rplJ (EUBC25_11610): 50S ribosomal protein L10 [K02864]
- rplK (EUBC25_11750): 50S ribosomal protein L11 [K02867]
- rplL (EUBC25_11600): 50S ribosomal protein L7/L12 [K02935]
- rplM (EUBC25_17870): 50S ribosomal protein L13 [K02871]
- rplN (EUBC25_08770): 50S ribosomal protein L14 [K02874]
- rplO (EUBC25_08680): 50S ribosomal protein L15 [K02876]
- EUBC25_08800: 50S ribosomal protein L16 [K02878]
- rplQ (EUBC25_08570): 50S ribosomal protein L17 [K02879]
- rplR (EUBC25_08710): 50S ribosomal protein L18 [K02881]
- rplS (EUBC25_01400): 50S ribosomal protein L19 [K02884]
- rplT (EUBC25_24840): 50S ribosomal protein L20 [K02887]
- rplU (EUBC25_27490): 50S ribosomal protein L21 [K02888]
- rplV (EUBC25_08820): 50S ribosomal protein L22 [K02890]
- rplW (EUBC25_08850): 50S ribosomal protein L23 [K02892]
- rplX (EUBC25_08760): 50S ribosomal protein L24 [K02895]
- EUBC25_22670: hypothetical protein [K02897]
- rpmA (EUBC25_27510): 50S ribosomal protein L27 [K02899]
- rpmB1 (EUBC25_27060): 50S ribosomal protein L28-1 [K02902]
- rpmC (EUBC25_08790): 50S ribosomal protein L29 [K02904]
- rpmD (EUBC25_08690): 50S ribosomal protein L30 [K02907]
- rpmE (EUBC25_22560): 50S ribosomal protein L31 [K02909]
- rpmF (EUBC25_26020): 50S ribosomal protein L32 [K02911]
- rpmI (EUBC25_24830): 50S ribosomal protein L35 [K02916]
- rpmJ (EUBC25_08620): 50S ribosomal protein L36 [K02919]
